Organism: Vibrio scophthalmi. Proteins placed by automatic annotation (unreviewed entries).

Sub-pathway: CoA from (R)-pantothenate
Step 1 of 5: pantothenate kinase (EC 2.7.1.33). Genes: coaA (VSVS05_00050, A0A1B1NSE3)
  (R)-pantothenate + ATP = (R)-4'-phosphopantothenate + ADP + H(+) [RHEA:16373]
Step 3 of 5: phosphopantothenoylcysteine decarboxylase (EC 4.1.1.36); phosphopantothenate--cysteine ligase (CTP) (EC 6.3.2.5). Genes: coaBC (VSVS05_02681, A0A1C7FFH4)
  N-[(R)-4-phosphopantothenoyl]-L-cysteine + H(+) = (R)-4'-phosphopantetheine + CO2 [RHEA:16793]
  (R)-4'-phosphopantothenate + L-cysteine + CTP = N-[(R)-4-phosphopantothenoyl]-L-cysteine + CMP + diphosphate + H(+) [RHEA:19397]
Step 4 of 5: pantetheine-phosphate adenylyltransferase (EC 2.7.7.3). Genes: coaD (VSVS05_02673, A0A1C7FCS1)
  (R)-4'-phosphopantetheine + ATP + H(+) = 3'-dephospho-CoA + diphosphate [RHEA:19801]
Step 5 of 5: dephospho-CoA kinase (EC 2.7.1.24). Genes: coaE (VSVS05_00207, A0A1B1NS60)
  3'-dephospho-CoA + ATP = ADP + CoA + H(+) [RHEA:18245]

Pathway: coenzyme A biosynthesis (cofactor biosynthesis) in Vibrio scophthalmi.
